N-acetylneuraminate metabolism in Gouania willdenowi

Class: Amino-sugar metabolism. Proteins placed by automatic annotation (unreviewed entries).

Member: N-acylneuraminate cytidylyltransferase (EC 2.7.7.43). Genes: cmasa (A0A8C5GBW5)
  an N-acylneuraminate + CTP = a CMP-N-acyl-beta-neuraminate + diphosphate [RHEA:11344]
